Organism: Saccharothrix tamanrassetensis. Proteins placed by automatic annotation (unreviewed entries).

Other members. Genes: pafA (FHS29_000669, A0A841C9L2), prcA (FHS29_000674, A0A841CCL4), prcB (FHS29_000675, A0A841CDK0), pup (FHS29_000676, A0A841CED3)

Pathway: proteasomal Pup-dependent pathway (protein degradation) in Saccharothrix tamanrassetensis.
